Pathway: Biosynthesis of unsaturated fatty acids - Sarcophilus harrisii (Tasmanian devil)
KEGG pathway shr01040
Organism: Sarcophilus harrisii (Tasmanian devil) (Eukaryotes > Animals > Mammals > other Metatheria)
Projected from a reference pathway through KEGG orthologs, so not all of it need apply to this organism.
Class: Metabolism > Lipid metabolism

beta-Oxidation, peroxisome, VLCFA (module M00861, complete in this genome):
Step 1: (6Z,9Z,12Z,15Z,18Z,21Z)-Tetracosahexaenoyl-CoA => (2E,6Z,9Z,12Z,15Z,18Z,21Z)-Tetracosaheptaenoyl-CoA. (6Z,9Z,12Z,15Z,18Z,21Z)-Tetracosahexaenoyl-CoA + Oxygen <=> (2E,6Z,9Z,12Z,15Z,18Z,21Z)-Tetracosaheptaenoyl-CoA + Hydrogen peroxide (R07934, EC 1.3.3.6). Catalysed by acyl-CoA oxidase: 100926515, 100926778, ACOX1 (105750394).
Step 2: (2E,6Z,9Z,12Z,15Z,18Z,21Z)-Tetracosaheptaenoyl-CoA => (3R,6Z,9Z,12Z,15Z,18Z,21Z)-3-Hydroxytetracosahexaenoyl-CoA. (3R,6Z,9Z,12Z,15Z,18Z,21Z)-3-Hydroxytetracosahexaenoyl-CoA <=> (2E,6Z,9Z,12Z,15Z,18Z,21Z)-Tetracosaheptaenoyl-CoA + H2O (R07935, EC 4.2.1.119). Catalysed by (3R)-3-hydroxyacyl-CoA dehydrogenase / 3a,7a,12a-trihydroxy-5b-cholest-24-enoyl-CoA hydratase / enoyl-CoA hydratase 2: HSD17B4 (100932771).
Step 3: (3R,6Z,9Z,12Z,15Z,18Z,21Z)-3-Hydroxytetracosahexaenoyl-CoA => (6Z,9Z,12Z,15Z,18Z,21Z)-3-Oxotetracosahexaenoyl-CoA. (3R,6Z,9Z,12Z,15Z,18Z,21Z)-3-Hydroxytetracosahexaenoyl-CoA + NAD+ <=> (6Z,9Z,12Z,15Z,18Z,21Z)-3-Oxotetracosahexaenoyl-CoA + NADH + H+ (R07936, EC 1.1.1.-). Catalysed by (3R)-3-hydroxyacyl-CoA dehydrogenase / 3a,7a,12a-trihydroxy-5b-cholest-24-enoyl-CoA hydratase / enoyl-CoA hydratase 2: HSD17B4.
Step 4: (6Z,9Z,12Z,15Z,18Z,21Z)-3-Oxotetracosahexaenoyl-CoA => (4Z,7Z,10Z,13Z,16Z,19Z)-Docosahexaenoyl-CoA. (4Z,7Z,10Z,13Z,16Z,19Z)-Docosahexaenoyl-CoA + Acetyl-CoA <=> CoA + (6Z,9Z,12Z,15Z,18Z,21Z)-3-Oxotetracosahexaenoyl-CoA (R07937, EC 2.3.1.16, 2.3.1.176). Catalysed by acetyl-CoA acyltransferase 1: ACAA1 (100932858); sterol carrier protein 2: SCP2 (100922562).
Step 5: New starting compound: (6Z,9Z,12Z,15Z,18Z)-Tetracosapentaenoyl-CoA => (2E,6Z,9Z,12Z,15Z,18Z)-Tetracosahexaenoyl-CoA. (6Z,9Z,12Z,15Z,18Z)-Tetracosapentaenoyl-CoA + Oxygen <=> (2E,6Z,9Z,12Z,15Z,18Z)-Tetracosahexaenoyl-CoA + Hydrogen peroxide (R07950, EC 1.3.3.6). Catalysed by acyl-CoA oxidase: 100926515, 100926778, ACOX1.
Step 6: (2E,6Z,9Z,12Z,15Z,18Z)-Tetracosahexaenoyl-CoA => (3R,6Z,9Z,12Z,15Z,18Z)-3-Hydroxytetracosapentaenoyl-CoA. (3R,6Z,9Z,12Z,15Z,18Z)-3-Hydroxytetracosapentaenoyl-CoA <=> (2E,6Z,9Z,12Z,15Z,18Z)-Tetracosahexaenoyl-CoA + H2O (R07951, EC 4.2.1.119). Catalysed by (3R)-3-hydroxyacyl-CoA dehydrogenase / 3a,7a,12a-trihydroxy-5b-cholest-24-enoyl-CoA hydratase / enoyl-CoA hydratase 2: HSD17B4.
Step 7: (3R,6Z,9Z,12Z,15Z,18Z)-3-Hydroxytetracosapentaenoyl-CoA => (6Z,9Z,12Z,15Z,18Z)-3-Oxotetracosapentaenoyl-CoA. (3R,6Z,9Z,12Z,15Z,18Z)-3-Hydroxytetracosapentaenoyl-CoA + NAD+ <=> (6Z,9Z,12Z,15Z,18Z)-3-Oxotetracosapentaenoyl-CoA + NADH + H+ (R07952, EC 1.1.1.-). Catalysed by (3R)-3-hydroxyacyl-CoA dehydrogenase / 3a,7a,12a-trihydroxy-5b-cholest-24-enoyl-CoA hydratase / enoyl-CoA hydratase 2: HSD17B4.
Step 8: (6Z,9Z,12Z,15Z,18Z)-3-Oxotetracosapentaenoyl-CoA => (4Z,7Z,10Z,13Z,16Z)-Docosapentaenoyl-CoA. (4Z,7Z,10Z,13Z,16Z)-Docosapentaenoyl-CoA + Acetyl-CoA <=> CoA + (6Z,9Z,12Z,15Z,18Z)-3-Oxotetracosapentaenoyl-CoA (R07953, EC 2.3.1.16, 2.3.1.176). Catalysed by acetyl-CoA acyltransferase 1: ACAA1; sterol carrier protein 2: SCP2.

Further reactions:
* (4Z,7Z,10Z,13Z,16Z,19Z)-Docosahexaenoyl-CoA => (4Z,7Z,10Z,13Z,16Z,19Z)-Docosahexaenoic acid. (4Z,7Z,10Z,13Z,16Z,19Z)-Docosahexaenoyl-CoA + H2O <=> CoA + (4Z,7Z,10Z,13Z,16Z,19Z)-Docosahexaenoic acid (R08180, EC 3.1.2.2). Catalysed by acyl-coenzyme A thioesterase 1/2/4: 100913369.
* Palmitoyl-CoA => Hexadecanoic acid. Palmitoyl-CoA + H2O <=> CoA + Hexadecanoic acid (R01274, EC 3.1.2.2). Catalysed by acyl-coenzyme A thioesterase 1/2/4: 100913369; acyl-coenzyme A thioesterase 7: ACOT7 (100918199).
* Palmitoyl-CoA => 3-Oxostearoyl-CoA + CO2 + CoA. Malonyl-CoA + Palmitoyl-CoA <=> 3-Oxostearoyl-CoA + CoA + CO2 (R07758, EC 2.3.1.199). Catalysed by elongation of very long chain fatty acids protein 6: ELOVL6 (100932904).
* 3-Oxostearoyl-CoA + NADPH + H+ => NADP+ + 3-Hydroxyoctadecanoyl-CoA. 3-Oxostearoyl-CoA + NADPH + H+ <=> 3-Hydroxyoctadecanoyl-CoA + NADP+ (R07759, EC 1.1.1.330). Catalysed by 17beta-estradiol 17-dehydrogenase / very-long-chain 3-oxoacyl-CoA reductase: HSD17B12 (100917982), 100923950.
* 3-Hydroxyoctadecanoyl-CoA => (2E)-Octadecenoyl-CoA. 3-Hydroxyoctadecanoyl-CoA <=> (2E)-Octadecenoyl-CoA + H2O (R07760, EC 4.2.1.134). Catalysed by very-long-chain (3R)-3-hydroxyacyl-CoA dehydratase: HACD4 (100917310), HACD3 (100919102), HACD1 (100932461).
* NADPH + H+ + (2E)-Octadecenoyl-CoA => Stearoyl-CoA. (2E)-Octadecenoyl-CoA + NADPH + H+ <=> Stearoyl-CoA + NADP+ (R07761, EC 1.3.1.93). Catalysed by very-long-chain enoyl-CoA reductase: TECR (100914010), 116423386.
* Stearoyl-CoA => Oleoyl-CoA. Stearoyl-CoA + 2 Ferrocytochrome b5 + Oxygen + 2 H+ <=> Oleoyl-CoA + 2 Ferricytochrome b5 + 2 H2O (R02222, EC 1.14.19.1). Catalysed by stearoyl-CoA desaturase (Delta-9 desaturase): SCD (100918255), SCD5 (116419719).
* Oleoyl-CoA => (9Z)-Octadecenoic acid. Oleoyl-CoA + H2O <=> CoA + (9Z)-Octadecenoic acid (R08176, EC 3.1.2.2). Catalysed by acyl-coenzyme A thioesterase 1/2/4: 100913369; acyl-coenzyme A thioesterase 7: ACOT7.
* Linoleoyl-CoA => gamma-Linolenoyl-CoA. Linoleoyl-CoA + 2 Ferrocytochrome b5 + Oxygen + 2 H+ <=> gamma-Linolenoyl-CoA + 2 Ferricytochrome b5 + 2 H2O (R03814, EC 1.14.19.3). Catalysed by acyl-CoA 6-desaturase (Delta-6 desaturase): FADS2 (100930034).
* gamma-Linolenoyl-CoA => (6Z,9Z,12Z)-Octadecatrienoic acid. gamma-Linolenoyl-CoA + H2O <=> CoA + (6Z,9Z,12Z)-Octadecatrienoic acid (R08181, EC 3.1.2.2). Catalysed by acyl-coenzyme A thioesterase 1/2/4: 100913369; acyl-coenzyme A thioesterase 7: ACOT7.
* Linoleoyl-CoA => Linoleate. Linoleoyl-CoA + H2O <=> CoA + Linoleate (R08177, EC 3.1.2.2). Catalysed by acyl-coenzyme A thioesterase 1/2/4: 100913369; acyl-coenzyme A thioesterase 7: ACOT7.
* (9Z,12Z,15Z)-Octadecatrienoyl-CoA => (6Z,9Z,12Z,15Z)-Octadecatetraenoyl-CoA. (9Z,12Z,15Z)-Octadecatrienoyl-CoA + 2 Ferrocytochrome b5 + Oxygen + 2 H+ <=> (6Z,9Z,12Z,15Z)-Octadecatetraenoyl-CoA + 2 Ferricytochrome b5 + 2 H2O (R07933, EC 1.14.19.3). Catalysed by acyl-CoA 6-desaturase (Delta-6 desaturase): FADS2.
* (9Z,12Z,15Z)-Octadecatrienoyl-CoA => (9Z,12Z,15Z)-Octadecatrienoic acid. (9Z,12Z,15Z)-Octadecatrienoyl-CoA + H2O <=> CoA + (9Z,12Z,15Z)-Octadecatrienoic acid (R08178, EC 3.1.2.2). Catalysed by acyl-coenzyme A thioesterase 1/2/4: 100913369; acyl-coenzyme A thioesterase 7: ACOT7.
* Oleoyl-CoA => (6Z,9Z)-Octadecadienoyl-CoA. Oleoyl-CoA + 2 Ferrocytochrome b5 + Oxygen + 2 H+ <=> (6Z,9Z)-Octadecadienoyl-CoA + 2 Ferricytochrome b5 + 2 H2O (R12167, EC 1.14.19.3). Catalysed by acyl-CoA 6-desaturase (Delta-6 desaturase): FADS2.
* Stearoyl-CoA => Octadecanoic acid. Stearoyl-CoA + H2O <=> CoA + Octadecanoic acid (R08174, EC 3.1.2.2). Catalysed by acyl-coenzyme A thioesterase 1/2/4: 100913369; acyl-coenzyme A thioesterase 7: ACOT7.
* Eicosanoyl-CoA => Icosanoic acid. Eicosanoyl-CoA + H2O <=> CoA + Icosanoic acid (R08175, EC 3.1.2.2). Catalysed by acyl-coenzyme A thioesterase 1/2/4: 100913369.
* (9Z,12Z,15Z,18Z,21Z)-Tetracosapentaenoyl-CoA => (6Z,9Z,12Z,15Z,18Z,21Z)-Tetracosahexaenoyl-CoA. (9Z,12Z,15Z,18Z,21Z)-Tetracosapentaenoyl-CoA + 2 Ferrocytochrome b5 + Oxygen + 2 H+ <=> (6Z,9Z,12Z,15Z,18Z,21Z)-Tetracosahexaenoyl-CoA + 2 Ferricytochrome b5 + 2 H2O (R11110, EC 1.14.19.3). Catalysed by acyl-CoA 6-desaturase (Delta-6 desaturase): FADS2.
* (9Z,12Z,15Z,18Z)-Tetracosatetraenoyl-CoA => (6Z,9Z,12Z,15Z,18Z)-Tetracosapentaenoyl-CoA. (9Z,12Z,15Z,18Z)-Tetracosatetraenoyl-CoA + 2 Ferrocytochrome b5 + Oxygen + 2 H+ <=> (6Z,9Z,12Z,15Z,18Z)-Tetracosapentaenoyl-CoA + 2 Ferricytochrome b5 + 2 H2O (R11111, EC 1.14.19.3). Catalysed by acyl-CoA 6-desaturase (Delta-6 desaturase): FADS2.
* Icosenoyl-CoA => (8Z,11Z)-Icosadienoyl-CoA. Icosenoyl-CoA + 2 Ferrocytochrome b5 + Oxygen + 2 H+ <=> (8Z,11Z)-Icosadienoyl-CoA + 2 Ferricytochrome b5 + 2 H2O (R12168, EC 1.14.19.3). Catalysed by acyl-CoA 6-desaturase (Delta-6 desaturase): FADS2.
* (8Z,11Z)-Icosadienoyl-CoA => (5Z,8Z,11Z)-Icosatrienoyl-CoA. (8Z,11Z)-Icosadienoyl-CoA + 2 Ferrocytochrome b5 + Oxygen + 2 H+ <=> (5Z,8Z,11Z)-Icosatrienoyl-CoA + 2 Ferricytochrome b5 + 2 H2O (R12169, EC 1.14.19.44). Catalysed by acyl-CoA (8-3)-desaturase (Delta-5 desaturase): FADS1 (100922163).
* (11Z,14Z,17Z)-Icosatrienoyl-CoA => (8Z,11Z,14Z,17Z)-Icosatetraenoyl-CoA. (11Z,14Z,17Z)-Icosatrienoyl-CoA + 2 Ferrocytochrome b5 + Oxygen + 2 H+ <=> (8Z,11Z,14Z,17Z)-Icosatetraenoyl-CoA + 2 Ferricytochrome b5 + 2 H2O (R12170, EC 1.14.19.3). Catalysed by acyl-CoA 6-desaturase (Delta-6 desaturase): FADS2.
* (8Z,11Z,14Z,17Z)-Icosatetraenoyl-CoA => (5Z,8Z,11Z,14Z,17Z)-Icosapentaenoyl-CoA. (8Z,11Z,14Z,17Z)-Icosatetraenoyl-CoA + 2 Ferrocytochrome b5 + Oxygen + 2 H+ <=> (5Z,8Z,11Z,14Z,17Z)-Icosapentaenoyl-CoA + 2 Ferricytochrome b5 + 2 H2O (R11060, EC 1.14.19.44). Catalysed by acyl-CoA (8-3)-desaturase (Delta-5 desaturase): FADS1.
* (5Z,8Z,11Z,14Z,17Z)-Icosapentaenoyl-CoA => (5Z,8Z,11Z,14Z,17Z)-Icosapentaenoic acid. (5Z,8Z,11Z,14Z,17Z)-Icosapentaenoyl-CoA + H2O <=> CoA + (5Z,8Z,11Z,14Z,17Z)-Icosapentaenoic acid (R08179, EC 3.1.2.2). Catalysed by acyl-coenzyme A thioesterase 1/2/4: 100913369.
* (11Z,14Z)-Icosadienoyl-CoA => 8,11,14-Eicosatrienoyl-CoA. (11Z,14Z)-Icosadienoyl-CoA + 2 Ferrocytochrome b5 + Oxygen + 2 H+ <=> 8,11,14-Eicosatrienoyl-CoA + 2 Ferricytochrome b5 + 2 H2O (R12171, EC 1.14.19.3). Catalysed by acyl-CoA 6-desaturase (Delta-6 desaturase): FADS2.
* 8,11,14-Eicosatrienoyl-CoA => Dihomo-gamma-linolenate. 8,11,14-Eicosatrienoyl-CoA + H2O <=> CoA + Dihomo-gamma-linolenate (R08182, EC 3.1.2.2). Catalysed by acyl-coenzyme A thioesterase 1/2/4: 100913369.
* 8,11,14-Eicosatrienoyl-CoA => Arachidonyl-CoA. 8,11,14-Eicosatrienoyl-CoA + 2 Ferrocytochrome b5 + Oxygen + 2 H+ <=> Arachidonyl-CoA + 2 Ferricytochrome b5 + 2 H2O (R11059, EC 1.14.19.44). Catalysed by acyl-CoA (8-3)-desaturase (Delta-5 desaturase): FADS1.
* Arachidonyl-CoA => Arachidonate. Arachidonyl-CoA + H2O <=> CoA + Arachidonate (R08183, EC 3.1.2.2). Catalysed by acyl-coenzyme A thioesterase 1/2/4: 100913369.
* Palmitoyl-CoA => Sapienoyl-CoA. Palmitoyl-CoA + 2 Ferrocytochrome b5 + Oxygen + 2 H+ <=> Sapienoyl-CoA + 2 Ferricytochrome b5 + 2 H2O (R12172, EC 1.14.19.3). Catalysed by acyl-CoA 6-desaturase (Delta-6 desaturase): FADS2.
* Palmitoyl-CoA => Palmitoleoyl-CoA. Palmitoyl-CoA + 2 Ferrocytochrome b5 + Oxygen + 2 H+ <=> Palmitoleoyl-CoA + 2 Ferricytochrome b5 + 2 H2O (R12173, EC 1.14.19.1). Catalysed by stearoyl-CoA desaturase (Delta-9 desaturase): SCD, SCD5.

Other genes on the map:
* ELOVL1 (100920560): elongation of very long chain fatty acids protein 1 [K10247; EC 2.3.1.199]
* ELOVL2 (100922613): elongation of very long chain fatty acids protein 2 isoform X1 [K10205; EC 2.3.1.199]
* ELOVL3 (100923989): elongation of very long chain fatty acids protein 3 [K10248; EC 2.3.1.199]
* ELOVL4 (100928562): elongation of very long chain fatty acids protein 4 [K10249; EC 2.3.1.199]
* ELOVL5 (100927609): elongation of very long chain fatty acids protein 5 [K10244; EC 2.3.1.199]
* ELOVL7 (100916522): elongation of very long chain fatty acids protein 7 [K10250; EC 2.3.1.199]
* 100924464: bile acid-CoA:amino acid N-acyltransferase [K00659; EC 2.3.1.65, 3.1.2.27, 3.1.2.2]
* 100925244: acyl-coenzyme A amino acid N-acyltransferase 1-like [K00659; EC 2.3.1.65, 3.1.2.27, 3.1.2.2]

Modules complete in this genome:
* Fatty acid elongation in endoplasmic reticulum (M00415)
* beta-Oxidation, peroxisome, VLCFA (M00861)
